A KEGG organism pathway
Organism: Metallumcola ferriviriculae (Prokaryotes > Bacteria > Clostridia > Metallumcola)
Projected from a reference pathway through KEGG orthologs, so not all of it need apply to this organism.
Only part of this genome's gene assignments is listed here.

Reactions:
* (R)-Methylmalonyl-CoA <=> Succinyl-CoA (R00833, EC 5.4.99.2). Catalysed by methylmalonyl-CoA mutase, N-terminal domain: MFMK1_002304; methylmalonyl-CoA mutase, C-terminal domain: MFMK1_002659.
* Succinate <=> Fumarate. Quinone + Succinate <=> Hydroquinone + Fumarate (R02164, EC 1.3.5.1). Catalysed by succinate dehydrogenase flavoprotein subunit: sdhA (MFMK1_002380); succinate dehydrogenase iron-sulfur subunit: sdhB (MFMK1_002379); succinate dehydrogenase cytochrome b subunit: MFMK1_002381.
* Fumarate <=> (S)-Malate. (S)-Malate <=> Fumarate + H2O (R01082, EC 4.2.1.2). Catalysed by fumarate hydratase subunit beta: MFMK1_002296.
* 4-Hydroxybutyryl-CoA => Crotonoyl-CoA. 4-Hydroxybutyryl-CoA <=> Crotonoyl-CoA + H2O (R10782, EC 4.2.1.120). Catalysed by 4-hydroxybutyryl-CoA dehydratase / vinylacetyl-CoA-Delta-isomerase: MFMK1_002130, MFMK1_002462, MFMK1_002701.
* Acetoacetyl-CoA => Acetyl-CoA. 2 Acetyl-CoA <=> CoA + Acetoacetyl-CoA (R00238, EC 2.3.1.9). Catalysed by acetyl-CoA C-acetyltransferase: MFMK1_002126.
* Acetyl-CoA => Pyruvate. 2 Reduced ferredoxin + Acetyl-CoA + CO2 + 2 H+ <=> 2 Oxidized ferredoxin + Pyruvate + CoA (R01196, EC 1.2.7.1, 1.2.7.11). Catalysed by 2-oxoglutarate/2-oxoacid ferredoxin oxidoreductase subunit alpha: MFMK1_000451, MFMK1_002608, MFMK1_003369; 2-oxoglutarate/2-oxoacid ferredoxin oxidoreductase subunit beta: MFMK1_000297, MFMK1_001657, MFMK1_002607, MFMK1_003368; pyruvate-ferredoxin/flavodoxin oxidoreductase: nifJ (MFMK1_001893).
* Acetyl-CoA => Pyruvate. Pyruvate + CoA + Oxidized flavodoxin <=> Acetyl-CoA + CO2 + Reduced flavodoxin (R10866, EC 1.2.8.1). Catalysed by pyruvate-ferredoxin/flavodoxin oxidoreductase: nifJ.
* Pyruvate => Phosphoenolpyruvate. ATP + Pyruvate + Orthophosphate <=> AMP + Phosphoenolpyruvate + Diphosphate (R00206, EC 2.7.9.1). Catalysed by pyruvate, orthophosphate dikinase: ppdK (MFMK1_001099).
* Succinate => Succinyl-CoA. ATP + Succinate + CoA <=> ADP + Orthophosphate + Succinyl-CoA (R00405, EC 6.2.1.5). Catalysed by succinyl-CoA synthetase alpha subunit: sucD (MFMK1_002305), sucD (MFMK1_002515), sucD (MFMK1_002644).
* Succinyl-CoA => 2-Oxoglutarate. 2 Reduced ferredoxin + Succinyl-CoA + CO2 + 2 H+ <=> 2 Oxidized ferredoxin + 2-Oxoglutarate + CoA (R01197, EC 1.2.7.11, 1.2.7.3). Catalysed by 2-oxoglutarate/2-oxoacid ferredoxin oxidoreductase subunit alpha: MFMK1_000451, MFMK1_002608, MFMK1_003369; 2-oxoglutarate/2-oxoacid ferredoxin oxidoreductase subunit beta: MFMK1_000297, MFMK1_001657, MFMK1_002607, MFMK1_003368.
* 2-Oxoglutarate => Isocitrate. Isocitrate + NADP+ <=> 2-Oxoglutarate + CO2 + NADPH + H+ (R00267, EC 1.1.1.42). Catalysed by isocitrate dehydrogenase: MFMK1_002458.
* CO2 => CO. CO + H2O + 2 Oxidized ferredoxin <=> CO2 + 2 Reduced ferredoxin + 2 H+ (R07157, EC 1.2.7.4). Catalysed by anaerobic carbon-monoxide dehydrogenase iron sulfur subunit: MFMK1_003127; anaerobic carbon-monoxide dehydrogenase catalytic subunit: cooS (MFMK1_000383), cooS (MFMK1_001371), cooS (MFMK1_002344), cooS (MFMK1_002513).
* CO + 5-Methyltetrahydrofolate => Acetyl-CoA + Tetrahydrofolate. Tetrahydrofolate + Acetyl-CoA <=> 5-Methyltetrahydrofolate + CoA + CO (R10243, EC 2.3.1.169). Catalysed by acetyl-CoA synthase: cdhC (MFMK1_002343).
* Acetate => Acetyl-CoA. ATP + Acetate + CoA <=> AMP + Diphosphate + Acetyl-CoA (R00235, EC 6.2.1.1). Catalysed by acetyl-CoA synthetase: MFMK1_002098.

This pathway is Carbon fixation pathways in prokaryotes - Metallumcola ferriviriculae.
KEGG pathway dbc00720
Class: Metabolism > Energy metabolism

Carbon fixation is an important pathway for autotrophs living in various environments. Plants and cyanobacteria fix CO2 as organic compounds using solar energy mainly by the reductive pentose phosphate cycle (also called Calvin cycle, Calvin-Benson cycle, or Calvin-Benson-Bassham cycle). There are, at least, five additional carbon fixation pathways known to exist in autotrophic bacteria and archaea, which differ in reducing compounds, energy source, and oxygen sensitivity of enzymes. (i) The reductive citric acid cycle (Arnon-Buchanan cycle) is found in microaerophiles and anaerobes, such as green sulfur bacteria. In one complete turn of this cycle, four molecules of CO2 are fixed by the enzymes that are sensitive to oxygen, resulting in the production of one molecule of oxaloacetate, which is itself an intermediate of the cycle. (ii) The reductive acetyl-CoA pathway (Wood-Ljungdahl pathway) is found in strictly anaerobic bacteria and archaea (Proteobacteria, Planctomycetes, Spirochaetes, and Euryarchaeota), some of which are methane-forming. A bifunctional enzyme, carbon monoxide dehydrogenase/acetyl-CoA synthase, catalyzes the reactions from CO2 to CO and from CO2 to a methyl group, and then to generate acetyl-CoA. (iii) The 3-hydroxypropionate bicycle is found in some green non-sulphur bacteria of the family Chloroflexaceae. In one complete turn of this bicycle, three molecules of bicarbonate are converted into one molecule of pyruvate. In addition, this bicycle provides the secondary benefit of useful intermediates for biosynthesis: acetyl-CoA, glyoxylate, and succinyl-CoA. (iv) The hydroxypropionate-hydroxybutyrate cycle is found in aerobic Crenarchaeota, Acidianus, Metallosphaera, and Sulfolobales. Some of the intermediates and the carboxylation reactions are the same as in the 3-hydroxypropionate bicycle. One complete turn of this cycle generates two molecules of acetyl-CoA, one of which is reutilized in the the cycle and the other is removed for cell material biosynthesis. (v) The dicarboxylate-hydroxybutyrate cycle was named after its intermediates: succinate (a kind of dicarboxylate) and hydroxybutyrate. This cycle has been found only in Ignicoccus hospitals, a strictly anaerobic hyperthermophilic archaea. Recent genome study suggests that this cycle may exist in Desulfurococcales (to which Ignicoccus belongs) and Thermoproteales (a taxon close to the origin of archaea). The first half of the cycle, from acetyl-CoA to succinate-CoA, corresponds to the reductive citric acid cycle and the latter half of the cycle, from succinate-CoA to two molecules of acetyl-CoA, corresponds to the hydroxypropionate-hydroxybutyrate cycle.
